Organism: Helianthus annuus
Source: MapMan bin assignment (PLAZA 5.0)

Genes assigned to this bin (2):
- HanXRQChr01g0013711
- HanXRQChr10g0312421

MapMan bin: Amino acid metabolism > degradation > gamma-aminobutyrate (GABA) > gamma-hydroxybutyrate formation > bifunctional gamma-hydroxybutyrate dehydrogenase and glyoxylate reductase
Identifier: 4.2.2.3.1
Parent bin: Amino acid metabolism > degradation > gamma-aminobutyrate (GABA) > gamma-hydroxybutyrate formation
